Lipid metabolism > lipid degradation > glycerol metabolism > glycerol-3-phosphatase
Selaginella moellendorffii, MapMan bin assignment (PLAZA 5.0)

Identifier: 5.7.4.1
Parent bin: Lipid metabolism > lipid degradation > glycerol metabolism

Genes assigned to this bin (1):
- SMO115G0322
